Protein modification > tyrosine sulfation > tyrosyl protein sulfotransferase
Lupinus albus, MapMan bin assignment (PLAZA 5.0)

Identifier: 18.6.1
Parent bin: Protein modification > tyrosine sulfation

Genes assigned to this bin (2):
- Lalb_Chr01g0004351
- Lalb_Chr19g0137171
